A KEGG organism pathway
Organism: Streptococcus constellatus subsp. pharyngis C232 (Prokaryotes > Bacteria > Bacilli > Streptococcus)
Derived from the reference map by orthology, which does not show that the pathway is active here.

Reactions
- Enzyme N6-(dihydrolipoyl)lysine => Enzyme N6-(lipoyl)lysine. Enzyme N6-(dihydrolipoyl)lysine + NAD+ <=> Enzyme N6-(lipoyl)lysine + NADH + H+ (R07618, EC 1.8.1.4). Catalysed by dihydrolipoyl dehydrogenase: acoL (SCRE_0864).
- Acetyl-CoA <=> Acetoacetyl-CoA. 2 Acetyl-CoA <=> CoA + Acetoacetyl-CoA (R00238, EC 2.3.1.9). Catalysed by acetyl-CoA C-acetyltransferase: SCRE_0884.
- Acetyl-CoA + Acetoacetyl-CoA => (S)-3-Hydroxy-3-methylglutaryl-CoA. (S)-3-Hydroxy-3-methylglutaryl-CoA + CoA <=> Acetyl-CoA + H2O + Acetoacetyl-CoA (R01978, EC 2.3.3.10). Catalysed by hydroxymethylglutaryl-CoA synthase: mvaS (SCRE_0227).

This pathway is Valine, leucine and isoleucine degradation - Streptococcus constellatus subsp. pharyngis C232.
KEGG pathway scon00280
Class: Metabolism > Amino acid metabolism
